Siroheme biosynthesis in Thermochaetoides thermophila DSM 1495

Class: Porphyrin-containing compound metabolism. Proteins placed by automatic annotation (unreviewed entries).

Sub-pathway: sirohydrochlorin from precorrin-2
Step 1 of 1: precorrin-2 dehydrogenase (EC 1.3.1.76). Genes: CTHT_0064810 (G0SG27)
  precorrin-2 + NAD(+) = sirohydrochlorin + NADH + 2 H(+) [RHEA:15613]
